Phospholipid metabolism in Drosophila sechellia

Class: Lipid metabolism. Proteins placed by automatic annotation (unreviewed entries).

Other members. Genes: Dsec\GM10814 (Dsec_GM10814, B4I424)
